L-alanine degradation via dehydrogenase pathway in Anoxybacillus ayderensis

Class: Amino-acid degradation. Proteins placed by automatic annotation (unreviewed entries).

Sub-pathway: NH(3) and pyruvate from L-alanine
Step 1 of 1: alanine dehydrogenase (EC 1.4.1.1). Genes: JV16_01399 (A0A0D0H040)
  L-alanine + NAD(+) + H2O = pyruvate + NH4(+) + NADH + H(+) [RHEA:18405]
